AMP biosynthesis via de novo pathway in Thrips palmi

Class: Purine metabolism. Proteins placed by automatic annotation (unreviewed entries).

Sub-pathway: AMP from IMP
Step 1 of 2: adenylosuccinate synthase (EC 6.3.4.4). Genes: LOC117651120 (A0A6P8ZZB3)
  IMP + L-aspartate + GTP = N(6)-(1,2-dicarboxyethyl)-AMP + GDP + phosphate + 2 H(+) [RHEA:15753]
